One subsystem of AGORA2 Caecibacter massiliensis DSM 100188, a genome-scale metabolic model of Caecibacter massiliensis DSM 100188, version 2.01: 6 reactions and 8 genes.

1. galactonate dehydratase, EC 4.2.1.6
   D-Galactonate -> 2-Dehydro-3-deoxy-D-galactonate + Water  (cytosol)
   Genes: BQ2660_RS06740

2. 2-dehydro-3-deoxygalactonokinase, EC 2.7.1.58
   2-Dehydro-3-deoxy-D-galactonate + ATP -> 2-Dehydro-3-deoxy-D-galactonate 6-phosphate + ADP + proton  (cytosol)
   Genes: BQ2660_RS03835

3. Galactose-1-Phosphate Uridylyltransferase, EC 2.7.7.10, 2.7.7.64
   D-galactopyranose 1-phosphate + proton + UTP <-> Diphosphate + UDP-D-galactose(2-)  (cytosol)
   Genes: BQ2660_RS11590

4. UDPglucose 4-Epimerase, EC 5.1.3.2
   UDPglucose <-> UDP-D-galactose(2-)  (cytosol)
   Genes: BQ2660_RS10040 or BQ2660_RS07290 or BQ2660_RS02915

5. UDPglucose-Hexose-1-Phosphate Uridylyltransferase, EC 2.7.7.12
   D-galactopyranose 1-phosphate + UDPglucose <-> D-Glucose 1-phosphate + UDP-D-galactose(2-)  (cytosol)
   Genes: BQ2660_RS11590

6. UTP-Glucose-1-Phosphate Uridylyltransferase, EC 2.7.7.9
   D-Glucose 1-phosphate + proton + UTP <-> Diphosphate + UDPglucose  (cytosol)
   Genes: BQ2660_RS08830 or BQ2660_RS11875

Genes: BQ2660_RS03835, BQ2660_RS06740, BQ2660_RS11590, BQ2660_RS08830, BQ2660_RS11875, BQ2660_RS10040, BQ2660_RS07290, BQ2660_RS02915

Subsystem: Galactose metabolism